Organism: Phyllostachys edulis
Source: MapMan bin assignment (PLAZA 5.0)

Genes assigned to this bin (2):
- PH02Gene05672
- PH02Gene31110

MapMan bin: Protein modification > lipidation > glycophosphatidylinositol (GPI) anchor addition > GPI pre-assembly > mannosyltransferase-III (PIG-B)
Identifier: 18.3.4.1.5
Parent bin: Protein modification > lipidation > glycophosphatidylinositol (GPI) anchor addition > GPI pre-assembly
